Organism: Rhagologus leucostigma. Proteins placed by automatic annotation (unreviewed entries).

Member. Genes: Inpp4b (RHALEU_R06840, A0A7K8BHD5)
  1D-myo-inositol 3,4-bisphosphate + H2O = 1D-myo-inositol 3-phosphate + phosphate [RHEA:43388]
Member. Genes: Inpp4a (RHALEU_R09184, A0A7K8BK83)
  1D-myo-inositol 3,4-bisphosphate + H2O = 1D-myo-inositol 3-phosphate + phosphate [RHEA:43388]
  1D-myo-inositol 1,3,4-trisphosphate + H2O = 1D-myo-inositol 1,3-bisphosphate + phosphate [RHEA:43392]

Pathway: phosphatidylinositol signaling pathway (signal transduction) in Rhagologus leucostigma.
